Phospholipid metabolism in Paraburkholderia rhizosphaerae

Class: Lipid metabolism. Proteins placed by automatic annotation (unreviewed entries).

Member: acyl phosphate:glycerol-3-phosphate acyltransferase (EC 2.3.1.275). Genes: plsY (BX592_10330, A0A4R8M1Q0)
  an acyl phosphate + sn-glycerol 3-phosphate = a 1-acyl-sn-glycero-3-phosphate + phosphate [RHEA:34075]
Member: phosphate acyltransferase (EC 2.3.1.274). Genes: plsX (BX592_112153, A0A4R8LNC4)
  a fatty acyl-[ACP] + phosphate = an acyl phosphate + holo-[ACP] [RHEA:42292]
